Pathway: Mycolic acid biosynthesis - Janthinobacterium aestuarii
KEGG pathway jae00074
Organism: Janthinobacterium aestuarii (Prokaryotes > Bacteria > Betaproteobacteria > Janthinobacterium)
The steps and any description are KEGG's general ones. This genome's genes are matched to them by orthology.
Only part of this genome's gene assignments is listed here.
Class: Metabolism > Lipid metabolism

[Reactions]
* Malonyl-CoA + Acyl-carrier protein => Malonyl-[acyl-carrier protein]. Malonyl-CoA + Acyl-carrier protein <=> CoA + Malonyl-[acyl-carrier protein] (R01626, EC 2.3.1.39). Catalysed by [acyl-carrier-protein] S-malonyltransferase: fabD (OPV09_20305).
* Apo-[acyl-carrier protein] => Acyl-carrier protein. CoA + Apo-[acyl-carrier protein] <=> Adenosine 3',5'-bisphosphate + Acyl-carrier protein (R01625, EC 2.7.8.7). Catalysed by holo-[acyl-carrier protein] synthase: acpS (OPV09_20230).
